Folate biosynthesis in Costertonia aggregata KCCM 42265

Genome GCF_013402795.1 (Bacteroidota); 7 of 9 orthologous groups present.

- FolE, GTP cyclohydrolase I (COG0302; EC 3.5.4.16): HYG79_RS12800 (WP_179242469.1, 226 aa), HYG79_RS17605 (WP_179243372.1, 199 aa)
- NIF3, GTP cyclohydrolase II (COG0327; EC 3.5.4.16): HYG79_RS02730 (WP_179240636.1, 364 aa)
- FolB, Dihydroneopterin aldolase (COG1539; EC 4.1.2.25): HYG79_RS07940 (WP_179241569.1, 118 aa)
- FolK, 7,8-dihydro-6-hydroxymethylpterin-pyrophosphokinase (COG0801; EC 2.7.6.3): HYG79_RS03815 (WP_179240841.1, 385 aa)
- FolP, Dihydropteroate synthase (COG0294; EC 2.5.1.15): HYG79_RS12890 (WP_179242484.1, 273 aa)
- FolC, Folylpolyglutamate synthase/Dihydrofolate synthase (COG0285; EC 6.3.2.12;EC 6.3.2.17): HYG79_RS11560 (WP_179242241.1, 403 aa)
- FolA, Dihydrofolate reductase (COG0262; EC 1.5.1.3): HYG79_RS03685 (WP_179243472.1, 159 aa)
Not found in this genome: FolE2 (COG1469), PhoA (COG1785)
